Ruminococcus_torques (ChildrenGutMicrobialGEMs): genome-scale metabolic model of Mediterraneibacter torques

The model has 1091 reactions, 1025 metabolites and 0 genes. Metabolites by compartment: cyrosol 927, extracellular 98.

Subsystems (reactions, genes):
- Reactions with no subsystem: 486, 0
- Exchange and demand reactions: 105, 0
- Purine metabolism: 49, 0
- Pyrimidine metabolism: 42, 0
- Porphyrin and chlorophyll metabolism: 31, 0
- Phenylalanine, tyrosine and tryptophan biosynthesis: 17, 0
- Glycolysis / Gluconeogenesis: 17, 0
- Fatty acid biosynthesis: 17, 0
- Cysteine and methionine metabolism: 16, 0
- Arginine and proline metabolism: 15, 0
- Glycine, serine and threonine metabolism: 14, 0
- Terpenoid backbone biosynthesis: 14, 0
- Galactose metabolism: 13, 0
- Folate biosynthesis: 13, 0
- Amino sugar and nucleotide sugar metabolism: 12, 0
- Nicotinate and nicotinamide metabolism: 12, 0
- Alanine, aspartate and glutamate metabolism: 11, 0
- Pantothenate and CoA biosynthesis: 11, 0
- Histidine metabolism: 10, 0
- Ubiquinone and other terpenoid-quinone biosynthesis: 10, 0
- Valine, leucine and isoleucine biosynthesis: 9, 0
- Pentose phosphate pathway: 9, 0
- Riboflavin metabolism: 9, 0
- Fructose and mannose metabolism: 8, 0
- One carbon pool by folate: 8, 0
- Pentose and glucuronate interconversions: 7, 0
- Vitamin B6 metabolism: 7, 0
- Thiamine metabolism: 7, 0
- Pyruvate metabolism: 7, 0
- Propanoate metabolism: 7, 0
- Lysine biosynthesis: 7, 0
- Glyoxylate and dicarboxylate metabolism: 7, 0
- Streptomycin biosynthesis: 6, 0
- Fatty acid elongation: 6, 0
- Peptidoglycan biosynthesis: 6, 0
- Glycerophospholipid metabolism: 5, 0
- Starch and sucrose metabolism: 5, 0
- Citrate cycle (TCA cycle): 4, 0
- Valine, leucine and isoleucine degradation: 4, 0
- Biotin metabolism: 4, 0
- D-Glutamine and D-glutamate metabolism: 3, 0
- Glycerolipid metabolism: 3, 0
- Methane metabolism: 3, 0
- Butanoate metabolism: 3, 0
- Ascorbate and aldarate metabolism: 3, 0
- Nitrogen metabolism: 3, 0
- Taurine and hypotaurine metabolism: 2, 0
- D-Alanine metabolism: 2, 0
- Inositol phosphate metabolism: 2, 0
- beta-Alanine metabolism: 2, 0
- Lipopolysaccharide biosynthesis: 2, 0
- Phenylalanine metabolism: 2, 0
- Glutathione metabolism: 2, 0
- Carbon fixation in photosynthetic organisms: 2, 0
- Lysine degradation: 2, 0
- Benzoate degradation: 1, 0
- Naphthalene degradation: 1, 0
- Xylene degradation: 1, 0
- Selenocompound metabolism: 1, 0
- Fatty acid degradation: 1, 0
- Carbon fixation pathways in prokaryotes: 1, 0
- Tropane, piperidine and pyridine alkaloid biosynthesis: 1, 0
- Toluene degradation: 1, 0

Biomass reaction GramPositiveBiomass auto biomass: 0.186842 L-Threonine + 0.409331 Glycine + 41.2914 ATP + 0.00793966 CoA + 0.193398 L-Arginine + 37.16 H2O + 0.0160874 TTP + 0.113498 L-Methionine + 0.267561 L-Alanine + 0.00793966 NADP + 0.00793966 Pyridoxal phosphate + 0.307716 L-Valine + 0.00793966 Mg + 0.00793966 Menaquinone 8 + 0.0424026 GTP + 0.00793966 ACP + 0.261005 L-Glutamate + 0.056954 L-Cysteine + 0.148326 L-Aspartate + 0.216753 L-Serine + 0.0261242 CTP + 0.161028 L-Proline + 0.00793966 NAD + 0.00180606 Bactoprenyl diphosphate + 0.00180606 Peptidoglycan polymer (n subunits) + 0.00793966 Putrescine + 0.00793966 Spermidine + 0.261005 L-Glutamine + 0.323695 L-Lysine + 0.0160874 dATP + 0.00793966 GSH + 0.34746 L-Leucine + 0.11104 L-Tyrosine + 0.00793966 Tetrahydrofolate + 0.00793966 K+ + 0.00793966 S-Adenosyl-L-methionine + Protein biosynthesis + 0.00793966 5-Methyltetrahydrofolate + 0.00180606 Anteisoheptadecanoyllipoteichoic acid (n=24), linked, glucose substituted + 0.00180606 Anteisoheptadecanoyllipoteichoic acid (n=24), linked, unsubstituted + 0.00793966 10-Formyltetrahydrofolate + 0.0282247 UTP + DNA replication + 0.00793966 Co2+ + 0.148326 L-Asparagine + 0.00858713 Isoheptadecanoylcardiolipin (B. subtilis) + 0.00858713 Diisoheptadecanoylphosphatidylglycerol + 0.00793966 FAD + 0.00793966 Ubiquinone-8 + 0.00858713 Dianteisoheptadecanoylphosphatidylglycerol + 0.00858713 Anteisoheptadecanoylcardiolipin (B. subtilis) + 0.0544956 L-Tryptophan + 0.00793966 Calomide + 0.00793966 TPP + 0.00793966 Riboflavin + RNA transcription + 0.270429 L-Isoleucine + 0.176189 L-Phenylalanine + 0.00858713 Dianteisoheptadecanoylphosphatidylethanolamine + 0.0107887 dGTP + 0.0819482 L-Histidine + 0.00793966 Fe2+ + 0.00793966 Cl- + 0.00858713 Diisoheptadecanoylphosphatidylethanolamine + 0.00858713 phosphatidylethanolamine dioctadecanoyl + 0.00793966 Zn2+ + 0.00180606 Stearoyllipoteichoic acid (n=24), linked, unsubstituted + 0.00180606 Stearoyllipoteichoic acid (n=24), linked, glucose substituted + 0.0107887 dCTP + 0.00793966 Sulfate + 0.00793966 2-Demethylmenaquinone 8 + 0.00793966 Cu2+ + 0.00858713 Stearoylcardiolipin (B. subtilis) + 0.00858713 Phosphatidylglycerol dioctadecanoyl + 0.00180606 Isoheptadecanoyllipoteichoic acid (n=24), linked, unsubstituted + 0.00180606 Isoheptadecanoyllipoteichoic acid (n=24), linked, glucose substituted + 0.00793966 fe3 + 0.00793966 Siroheme + 0.00180606 glycerol teichoic acid (n=45), linked, glucose substituted + 0.00180606 Isoheptadecanoyllipoteichoic acid (n=24), linked, D-alanine substituted + 0.00793966 Mn2+ + 0.00180606 Anteisoheptadecanoyllipoteichoic acid (n=24), linked, D-alanine substituted + 0.00180606 Stearoyllipoteichoic acid (n=24), linked, D-alanine substituted + 0.00180606 Isoheptadecanoyllipoteichoic acid (n=24), linked, N-acetyl-D-glucosamine + 0.00793966 Ca2+ + 0.00180606 Stearoyllipoteichoic acid (n=24), linked, N-acetyl-D-glucosamine + 0.00180606 tcam + 0.00180606 glycerol teichoic acid (n=45), linked, D-ala substituted + 0.00180606 Anteisoheptadecanoyllipoteichoic acid (n=24), linked, N-acetyl-D-glucosamine + 0.00180606 glycerol teichoic acid (n=45), linked, unsubstituted + 0.00793966 Heme => 41.257 H+ + 41.257 ADP + 0.184898 PPi + 41.2491 Phosphate + 0.00722423 Peptidoglycan polymer (n-1 subunits) + 0.00793966 Dimethylbenzimidazole + 0.00793966 Cobinamide + 0.00793966 apo-ACP + Biomass